Protein homeostasis > proteolysis > metallopeptidase activities > FtsH endopeptidase activities
Gossypium hirsutum, MapMan bin assignment (PLAZA 5.0)

Identifier: 19.4.5.8
Parent bin: Protein homeostasis > proteolysis > metallopeptidase activities
Child terms with annotated genes: Protein homeostasis > proteolysis > metallopeptidase activities > FtsH endopeptidase activities > FtsH mitochondrial protease complexes (16); Protein homeostasis > proteolysis > metallopeptidase activities > FtsH endopeptidase activities > FtsH plastidial protease complexes (11)

Protein homeostasis > proteolysis > metallopeptidase activities > FtsH endopeptidase activities > FtsH mitochondrial protease complexes (16):
Gohir.A01G221800, Gohir.A05G094200, Gohir.A05G413300, Gohir.A07G021700, Gohir.A09G033560, Gohir.A09G183800, Gohir.A10G160400, Gohir.A13G187200, Gohir.D01G211400, Gohir.D04G002800, Gohir.D05G094700, Gohir.D07G021500, Gohir.D09G034000, Gohir.D09G178600, Gohir.D10G085000, Gohir.D13G194000

Protein homeostasis > proteolysis > metallopeptidase activities > FtsH endopeptidase activities > FtsH plastidial protease complexes (11):
Gohir.A05G366700 Gohir.A05G180400 Gohir.D01G020900 Gohir.A01G022900 Gohir.D05G090800 Gohir.D01G093500 Gohir.D03G117900 Gohir.A01G107100 Gohir.A05G089900 Gohir.D04G048400 Gohir.A03G049400
